Thiamine diphosphate biosynthesis in Winogradskyella jejuensis

Class: Cofactor biosynthesis. Proteins placed by automatic annotation (unreviewed entries).

Sub-pathway: thiamine diphosphate from thiamine phosphate
Step 1 of 1: thiamine-phosphate kinase (EC 2.7.4.16). Genes: thiL (SAMN05444148_1147, A0A1M5NBP3)
  thiamine phosphate + ATP = thiamine diphosphate + ADP [RHEA:15913]
